# Solute transport > primary active transport > V-type ATPase complex > membrane V0 subcomplex > subunit c

Organism: Setaria viridis
Source: MapMan bin assignment (PLAZA 5.0)

Genes assigned to this bin (5):
LOC117858788, LOC117864394, LOC117858747, LOC117833040, LOC117848793

Identifier: 24.1.1.1.2
Parent bin: Solute transport > primary active transport > V-type ATPase complex > membrane V0 subcomplex
